DNA replication in Gordonia insulae

Class: Genetic information processing. Proteins placed by automatic annotation (unreviewed entries).

Member: ribonucleoside-diphosphate reductase (EC 1.17.4.1). Genes: nrdE (D7316_05400, A0A3G8JVX9), nrdF2 (D7316_05401, A0A3G8JX36)
  a 2'-deoxyribonucleoside 5'-diphosphate + [thioredoxin]-disulfide + H2O = a ribonucleoside 5'-diphosphate + [thioredoxin]-dithiol [RHEA:23252]
